Organism: Geosporobacter ferrireducens. Proteins placed by automatic annotation (unreviewed entries).

Sub-pathway: D-glyceraldehyde 3-phosphate and beta-D-fructose 6-phosphate from D-ribose 5-phosphate and D-xylulose 5-phosphate (non-oxidative stage)
Step 2 of 3: transaldolase (EC 2.2.1.2). Genes: tal (Gferi_25585, A0A1D8GNW4)
  D-sedoheptulose 7-phosphate + D-glyceraldehyde 3-phosphate = D-erythrose 4-phosphate + beta-D-fructose 6-phosphate [RHEA:17053]

Sub-pathway: D-ribulose 5-phosphate from D-glucose 6-phosphate (oxidative stage)
Step 1 of 3: glucose-6-phosphate dehydrogenase (NADP(+)) (EC 1.1.1.49); glucose-6-phosphate dehydrogenase [NAD(P)(+)] (EC 1.1.1.363). Genes: zwf (Gferi_15340, A0A1D8GQC9)
  D-glucose 6-phosphate + NADP(+) = 6-phospho-D-glucono-1,5-lactone + NADPH + H(+) [RHEA:15841]

Pathway: pentose phosphate pathway (carbohydrate degradation) in Geosporobacter ferrireducens.
